Riboflavin biosynthesis in Anaerostipes caccae L1-92

Class: Cofactor biosynthesis. Proteins placed by automatic annotation (unreviewed entries).

Sub-pathway: 2-hydroxy-3-oxobutyl phosphate from D-ribulose 5-phosphate
Step 1 of 1: 3,4-dihydroxy-2-butanone-4-phosphate synthase (EC 4.1.99.12); GTP cyclohydrolase II (EC 3.5.4.25). Genes: ribA (ANACAC_01010, B0MBI9)
  D-ribulose 5-phosphate = (2S)-2-hydroxy-3-oxobutyl phosphate + formate + H(+) [RHEA:18457]
  GTP + 4 H2O = 2,5-diamino-6-hydroxy-4-(5-phosphoribosylamino)-pyrimidine + formate + 2 phosphate + 3 H(+) [RHEA:23704]

Sub-pathway: 5-amino-6-(D-ribitylamino)uracil from GTP
Step 2 of 4: diaminohydroxyphosphoribosylaminopyrimidine deaminase (EC 3.5.4.26); 5-amino-6-(5-phosphoribosylamino)uracil reductase (EC 1.1.1.193). Genes: ribD (ANACAC_01012, B0MBJ1)
  2,5-diamino-6-hydroxy-4-(5-phosphoribosylamino)-pyrimidine + H2O + H(+) = 5-amino-6-(5-phospho-D-ribosylamino)uracil + NH4(+) [RHEA:21868]
  5-amino-6-(5-phospho-D-ribitylamino)uracil + NADP(+) = 5-amino-6-(5-phospho-D-ribosylamino)uracil + NADPH + H(+) [RHEA:17845]

Sub-pathway: riboflavin from 2-hydroxy-3-oxobutyl phosphate and 5-amino-6-(D-ribitylamino)uracil
Step 1 of 2: 6,7-dimethyl-8-ribityllumazine synthase (EC 2.5.1.78). Genes: ribH (ANACAC_01009, B0MBI8)
  (2S)-2-hydroxy-3-oxobutyl phosphate + 5-amino-6-(D-ribitylamino)uracil = 6,7-dimethyl-8-(1-D-ribityl)lumazine + phosphate + 2 H2O + H(+) [RHEA:26152]
